# Lipoic acid metabolism - Sphingomonas changnyeongensis
KEGG pathway schy00785
Organism: Sphingomonas changnyeongensis (Prokaryotes > Bacteria > Alphaproteobacteria > Sphingomonas)
The steps and any description are KEGG's general ones. This genome's genes are matched to them by orthology.
Class: Metabolism > Metabolism of cofactors and vitamins

## Pyruvate oxidation, pyruvate => acetyl-CoA (module M00307, complete in this genome)
(1) Pyruvate + Thiamin diphosphate => 2-(alpha-Hydroxyethyl)thiamine diphosphate. Pyruvate + Thiamin diphosphate <=> 2-(alpha-Hydroxyethyl)thiamine diphosphate + CO2 (R00014, EC 1.2.4.1). Catalysed by pyruvate dehydrogenase E1 component subunit alpha: pdhA (GVO57_09625); pyruvate dehydrogenase E1 component subunit beta: GVO57_09630.
(2) 2-(alpha-Hydroxyethyl)thiamine diphosphate + Enzyme N6-(lipoyl)lysine <=> [Dihydrolipoyllysine-residue acetyltransferase] S-acetyldihydrolipoyllysine + Thiamin diphosphate (R03270, EC 1.2.4.1). Catalysed by pyruvate dehydrogenase E1 component subunit alpha: pdhA; pyruvate dehydrogenase E1 component subunit beta: GVO57_09630.
(3) [Dihydrolipoyllysine-residue acetyltransferase] S-acetyldihydrolipoyllysine => Acetyl-CoA + Enzyme N6-(dihydrolipoyl)lysine. Acetyl-CoA + Enzyme N6-(dihydrolipoyl)lysine <=> CoA + [Dihydrolipoyllysine-residue acetyltransferase] S-acetyldihydrolipoyllysine (R02569, EC 2.3.1.12). Catalysed by pyruvate dehydrogenase E2 component (dihydrolipoyllysine-residue acetyltransferase): GVO57_11785.
  Alternative to steps 1-3: Pyruvate => Acetyl-CoA. Pyruvate + CoA + NAD+ <=> Acetyl-CoA + CO2 + NADH + H+ (R00209, EC 1.2.1.104). Catalysed by pyruvate dehydrogenase E1 component subunit alpha: pdhA; pyruvate dehydrogenase E1 component subunit beta: GVO57_09630; dihydrolipoyl dehydrogenase: lpdA (GVO57_07920), lpdA (GVO57_11775); pyruvate dehydrogenase E2 component (dihydrolipoyllysine-residue acetyltransferase): GVO57_11785.
(4) Enzyme N6-(dihydrolipoyl)lysine <=> Enzyme N6-(lipoyl)lysine. Enzyme N6-(dihydrolipoyl)lysine + NAD+ <=> Enzyme N6-(lipoyl)lysine + NADH + H+ (R07618, EC 1.8.1.4). Catalysed by dihydrolipoyl dehydrogenase: lpdA.

## Lipoic acid biosynthesis, plants and bacteria, octanoyl-ACP => dihydrolipoyl-E2/H (module M00881, complete in this genome)
(1) Octanoyl-[acp] => [Lipoyl-carrier protein E2]-N6-octanoyl-L-lysine. Octanoyl-[acp] + Lipoyl-carrier protein E2 <=> [Lipoyl-carrier protein E2]-N6-octanoyl-L-lysine + Acyl-carrier protein (R12427, EC 2.3.1.181). Catalysed by lipoyl(octanoyl) transferase: lipB (GVO57_00460).
(2) [Lipoyl-carrier protein E2]-N6-octanoyl-L-lysine => Enzyme N6-(dihydrolipoyl)lysine. [Lipoyl-carrier protein E2]-N6-octanoyl-L-lysine + [Fe-S] cluster scaffold protein carrying a [4Fe-4S]2+ cluster + 2 S-Adenosyl-L-methionine + 2 Reduced [2Fe-2S] ferredoxin + 8 H+ <=> Enzyme N6-(dihydrolipoyl)lysine + [Fe-S] cluster scaffold protein + 2 Hydrogen sulfide + 4 Fe2+ + 2 L-Methionine + 2 5'-Deoxyadenosine + 2 Oxidized [2Fe-2S] ferredoxin (R12423, EC 2.8.1.8). Catalysed by lipoyl synthase: lipA (GVO57_10685).
(3) From the substrate of step 1: Octanoyl-[acp] => [Glycine cleavage system H]-N6-octanoyl-L-lysine. Octanoyl-[acp] + Glycine cleavage system H <=> [Glycine cleavage system H]-N6-octanoyl-L-lysine + Acyl-carrier protein (R12428, EC 2.3.1.181). Catalysed by lipoyl(octanoyl) transferase: lipB.
(4) [Glycine cleavage system H]-N6-octanoyl-L-lysine => Dihydrolipoylprotein. [Glycine cleavage system H]-N6-octanoyl-L-lysine + [Fe-S] cluster scaffold protein carrying a [4Fe-4S]2+ cluster + 2 S-Adenosyl-L-methionine + 2 Reduced [2Fe-2S] ferredoxin + 8 H+ <=> Dihydrolipoylprotein + [Fe-S] cluster scaffold protein + 2 Hydrogen sulfide + 4 Fe2+ + 2 L-Methionine + 2 5'-Deoxyadenosine + 2 Oxidized [2Fe-2S] ferredoxin (R12424, EC 2.8.1.8). Catalysed by lipoyl synthase: lipA.

## Glycine cleavage system (module M00621, complete in this genome)
(1) Glycine + Lipoylprotein <=> [Protein]-S8-aminomethyldihydrolipoyllysine + CO2 (R03425, EC 1.4.4.2). Catalysed by glycine cleavage system P protein (glycine dehydrogenase) subunit 1: GVO57_06675, GVO57_13365; glycine cleavage system P protein (glycine dehydrogenase) subunit 2: GVO57_06680.
(2) [Protein]-S8-aminomethyldihydrolipoyllysine + Tetrahydrofolate <=> Dihydrolipoylprotein + 5,10-Methylenetetrahydrofolate + Ammonia (R04125, EC 2.1.2.10). Catalysed by glycine cleavage system T protein (aminomethyltransferase): gcvT (GVO57_06665).
(3) Dihydrolipoylprotein <=> Lipoylprotein. Dihydrolipoylprotein + NAD+ <=> Lipoylprotein + NADH + H+ (R03815, EC 1.8.1.4). Catalysed by dihydrolipoyl dehydrogenase: lpdA.
(4) From the substrate of step 2: Glycine + Tetrahydrofolate => Ammonia + 5,10-Methylenetetrahydrofolate. Glycine + Tetrahydrofolate + NAD+ <=> 5,10-Methylenetetrahydrofolate + Ammonia + CO2 + NADH + H+ (R01221, EC 1.4.1.27). Catalysed by glycine cleavage system P protein (glycine dehydrogenase) subunit 1: GVO57_06675, GVO57_13365; glycine cleavage system P protein (glycine dehydrogenase) subunit 2: GVO57_06680; dihydrolipoyl dehydrogenase: lpdA; glycine cleavage system T protein (aminomethyltransferase): gcvT; glycine cleavage system H protein: gcvH (GVO57_06670).

## Further reactions
  Links Enzyme N6-(dihydrolipoyl)lysine + 2-Methylpropanoyl-CoA and [Dihydrolipoyllysine-residue (2-methylpropanoyl)transferase] S-(2-methylpropanoyl)dihydrolipoyllysine. 2-Methylpropanoyl-CoA + Enzyme N6-(dihydrolipoyl)lysine <=> CoA + [Dihydrolipoyllysine-residue (2-methylpropanoyl)transferase] S-(2-methylpropanoyl)dihydrolipoyllysine (R02662, EC 2.3.1.168). Catalysed by 2-oxoisovalerate dehydrogenase E2 component (dihydrolipoyl transacylase): GVO57_06720.
  Links Enzyme N6-(dihydrolipoyl)lysine + (S)-2-Methylbutanoyl-CoA and [Dihydrolipoyllysine-residue (2-methylpropanoyl)transferase] S-(2-methylbutanoyl)dihydrolipoyllysine. (S)-2-Methylbutanoyl-CoA + Enzyme N6-(dihydrolipoyl)lysine <=> CoA + [Dihydrolipoyllysine-residue (2-methylpropanoyl)transferase] S-(2-methylbutanoyl)dihydrolipoyllysine (R03174, EC 2.3.1.168). Catalysed by 2-oxoisovalerate dehydrogenase E2 component (dihydrolipoyl transacylase): GVO57_06720.
  Links Enzyme N6-(dihydrolipoyl)lysine + 3-Methylbutanoyl-CoA and [Dihydrolipoyllysine-residue (2-methylpropanoyl)transferase] S-(3-methylbutanoyl)dihydrolipoyllysine. 3-Methylbutanoyl-CoA + Enzyme N6-(dihydrolipoyl)lysine <=> CoA + [Dihydrolipoyllysine-residue (2-methylpropanoyl)transferase] S-(3-methylbutanoyl)dihydrolipoyllysine (R04097, EC 2.3.1.168). Catalysed by 2-oxoisovalerate dehydrogenase E2 component (dihydrolipoyl transacylase): GVO57_06720.
  2-Oxoglutarate + Thiamin diphosphate => 3-Carboxy-1-hydroxypropyl-ThPP. 2-Oxoglutarate + Thiamin diphosphate <=> 3-Carboxy-1-hydroxypropyl-ThPP + CO2 (R00621, EC 1.2.4.2). Catalysed by 2-oxoglutarate dehydrogenase E1 component: GVO57_07910.
  3-Carboxy-1-hydroxypropyl-ThPP + Enzyme N6-(lipoyl)lysine <=> [Dihydrolipoyllysine-residue succinyltransferase] S-succinyldihydrolipoyllysine + Thiamin diphosphate (R03316, EC 1.2.4.2). Catalysed by 2-oxoglutarate dehydrogenase E1 component: GVO57_07910.
  Links Thiamin diphosphate + 3-Methyl-2-oxobutanoic acid and 2-Methyl-1-hydroxypropyl-ThPP. 3-Methyl-2-oxobutanoic acid + Thiamin diphosphate <=> 2-Methyl-1-hydroxypropyl-ThPP + CO2 (R07599, EC 1.2.4.4). Catalysed by 2-oxoisovalerate dehydrogenase E1 component subunit alpha: GVO57_06710; 2-oxoisovalerate dehydrogenase E1 component subunit beta: GVO57_06715.
  Links 2-Methyl-1-hydroxypropyl-ThPP + Enzyme N6-(lipoyl)lysine and Thiamin diphosphate + [Dihydrolipoyllysine-residue (2-methylpropanoyl)transferase] S-(2-methylpropanoyl)dihydrolipoyllysine. 2-Methyl-1-hydroxypropyl-ThPP + Enzyme N6-(lipoyl)lysine <=> [Dihydrolipoyllysine-residue (2-methylpropanoyl)transferase] S-(2-methylpropanoyl)dihydrolipoyllysine + Thiamin diphosphate (R07600, EC 1.2.4.4). Catalysed by 2-oxoisovalerate dehydrogenase E1 component subunit alpha: GVO57_06710; 2-oxoisovalerate dehydrogenase E1 component subunit beta: GVO57_06715.
  Links Thiamin diphosphate + 4-Methyl-2-oxopentanoate and 3-Methyl-1-hydroxybutyl-ThPP. 4-Methyl-2-oxopentanoate + Thiamin diphosphate <=> 3-Methyl-1-hydroxybutyl-ThPP + CO2 (R07601, EC 1.2.4.4). Catalysed by 2-oxoisovalerate dehydrogenase E1 component subunit alpha: GVO57_06710; 2-oxoisovalerate dehydrogenase E1 component subunit beta: GVO57_06715.
  Links 3-Methyl-1-hydroxybutyl-ThPP + Enzyme N6-(lipoyl)lysine and Thiamin diphosphate + [Dihydrolipoyllysine-residue (2-methylpropanoyl)transferase] S-(3-methylbutanoyl)dihydrolipoyllysine. 3-Methyl-1-hydroxybutyl-ThPP + Enzyme N6-(lipoyl)lysine <=> [Dihydrolipoyllysine-residue (2-methylpropanoyl)transferase] S-(3-methylbutanoyl)dihydrolipoyllysine + Thiamin diphosphate (R07602, EC 1.2.4.4). Catalysed by 2-oxoisovalerate dehydrogenase E1 component subunit alpha: GVO57_06710; 2-oxoisovalerate dehydrogenase E1 component subunit beta: GVO57_06715.
  Links Thiamin diphosphate + (S)-3-Methyl-2-oxopentanoic acid and 2-Methyl-1-hydroxybutyl-ThPP. (S)-3-Methyl-2-oxopentanoic acid + Thiamin diphosphate <=> 2-Methyl-1-hydroxybutyl-ThPP + CO2 (R07603, EC 1.2.4.4). Catalysed by 2-oxoisovalerate dehydrogenase E1 component subunit alpha: GVO57_06710; 2-oxoisovalerate dehydrogenase E1 component subunit beta: GVO57_06715.
  Links 2-Methyl-1-hydroxybutyl-ThPP + Enzyme N6-(lipoyl)lysine and Thiamin diphosphate + [Dihydrolipoyllysine-residue (2-methylpropanoyl)transferase] S-(2-methylbutanoyl)dihydrolipoyllysine. 2-Methyl-1-hydroxybutyl-ThPP + Enzyme N6-(lipoyl)lysine <=> [Dihydrolipoyllysine-residue (2-methylpropanoyl)transferase] S-(2-methylbutanoyl)dihydrolipoyllysine + Thiamin diphosphate (R07604, EC 1.2.4.4). Catalysed by 2-oxoisovalerate dehydrogenase E1 component subunit alpha: GVO57_06710; 2-oxoisovalerate dehydrogenase E1 component subunit beta: GVO57_06715.
  [Dihydrolipoyllysine-residue succinyltransferase] S-glutaryldihydrolipoyllysine => Enzyme N6-(dihydrolipoyl)lysine + Glutaryl-CoA. Glutaryl-CoA + Enzyme N6-(dihydrolipoyl)lysine <=> CoA + [Dihydrolipoyllysine-residue succinyltransferase] S-glutaryldihydrolipoyllysine (R02571, EC 2.3.1.61). Catalysed by 2-oxoglutarate dehydrogenase E2 component (dihydrolipoamide succinyltransferase): odhB (GVO57_07915).
  [Dihydrolipoyllysine-residue succinyltransferase] S-succinyldihydrolipoyllysine => Succinyl-CoA + Enzyme N6-(dihydrolipoyl)lysine. Succinyl-CoA + Enzyme N6-(dihydrolipoyl)lysine <=> CoA + [Dihydrolipoyllysine-residue succinyltransferase] S-succinyldihydrolipoyllysine (R02570, EC 2.3.1.61). Catalysed by 2-oxoglutarate dehydrogenase E2 component (dihydrolipoamide succinyltransferase): odhB.

## Modules complete in this genome
  Glycine cleavage system (M00621)
  Pyruvate oxidation, pyruvate => acetyl-CoA (M00307)
  Lipoic acid biosynthesis, plants and bacteria, octanoyl-ACP => dihydrolipoyl-E2/H (M00881)
